# Protein export - Hydrogenophaga taeniospiralis
KEGG pathway htn03060
Organism: Hydrogenophaga taeniospiralis (Prokaryotes > Bacteria > Betaproteobacteria > Hydrogenophaga)
Derived from the reference map by orthology, which does not show that the pathway is active here.
Class: Genetic Information Processing > Folding, sorting and degradation

Genes:
- secY (KI616_03275): preprotein translocase subunit SecY [K03076]
- secE (KI616_24285): preprotein translocase subunit SecE [K03073]
- secG (KI616_18845): preprotein translocase subunit SecG [K03075]
- secD (KI616_25970): protein translocase subunit SecD [K03072]
- secF (KI616_25965): protein translocase subunit SecF [K03074]
- yajC (KI616_25975): preprotein translocase subunit YajC [K03210]
- yidC (KI616_26830): membrane protein insertase YidC [K03217]
- secA (KI616_06565): preprotein translocase subunit SecA [K03070; EC 7.4.2.8]
- secB (KI616_06935): protein-export chaperone SecB [K03071]
- ffh (KI616_04520): signal recognition particle protein [K03106; EC 3.6.5.4]
- ffs (KI616_11715): signal recognition particle sRNA small type [K01983]
- ftsY (KI616_07410): signal recognition particle-docking protein FtsY [K03110]
- arsA (KI616_18075): arsenical pump-driving ATPase [K01551; EC 7.3.2.7, 7.3.-.-]
- tatA (KI616_06485): Sec-independent protein translocase subunit TatA [K03116]
- tatB (KI616_06490): Sec-independent protein translocase protein TatB [K03117]
- tatC (KI616_06495): twin-arginine translocase subunit TatC [K03118]
- lepB (KI616_07185): signal peptidase I [K03100; EC 3.4.21.89]
- lepB (KI616_19955): signal peptidase I [K03100; EC 3.4.21.89]
- lspA (KI616_12250): signal peptidase II [K03101; EC 3.4.23.36]
- KI616_22390: lipoprotein signal peptidase [K03101; EC 3.4.23.36]
